Carbohydrate-active enzymes of one genome, by CAZy family (locus or protein name [GenBank protein]).
Glycoside Hydrolases (GH) in 10 proteins; GlycosylTransferases (GT) in 1 proteins; Carbohydrate Esterases (CE) in 1 proteins

GH1 (4): CG006_00145 [AVN63404.1]; CG006_02350 [AVN63808.1]; CG006_01640 [AVN63681.1]; CG006_01540 [AVN63661.1]
GH13 (1): CG006_02740 [AVN63880.1]
GH18 (1): CG006_01895 [AVN63730.1]
GH32 (2): CG006_02865 [AVN63894.1]; CG006_02925 [AVN63905.1]
GH170 (2): CG006_01545 [AVN63662.1]; CG006_01610 [AVN63675.1]
GTnc (1): CG006_03130 [AVN63945.1]
CE9 (1): CG006_03595 (NagA) [AVN64036.1]

Together, these records describe Mesoplasma florum MQ3.